Regulon: Glyma.16G087300 targets
Species: Glycine max
Database: PlantRegMap
Method: promoter motif matches that lie in conserved elements or pass the FunTFBS conservation filter

Targets with a functional binding site (FunTFBS) (83):
Glyma.05G091600, Glyma.11G252000, Glyma.03G145500, Glyma.01G199000, Glyma.16G020500, Glyma.11G042800, Glyma.16G147800, Glyma.04G081400, Glyma.19G148700, Glyma.17G219700, Glyma.02G222700, Glyma.18G002200, Glyma.14G032400, Glyma.03G059600, Glyma.03G018800, Glyma.20G159200, Glyma.08G031500, Glyma.13G318500, Glyma.12G064500, Glyma.14G189600, Glyma.17G235600, Glyma.13G049400, Glyma.02G250200, Glyma.02G244600, Glyma.13G091300,
Glyma.13G103000, Glyma.18G165200, Glyma.05G224700, Glyma.12G091300, Glyma.06G083100, Glyma.07G253000, Glyma.15G181900, Glyma.01G167100, Glyma.10G023300, Glyma.02G001800, Glyma.14G181800, Glyma.13G362900, Glyma.02G278100, Glyma.07G080300, Glyma.15G074000, Glyma.05G064400, Glyma.11G242100, Glyma.02G145300, Glyma.18G135000, Glyma.07G034500, Glyma.06G047900, Glyma.01G210700, Glyma.15G098100, Glyma.17G145400, Glyma.13G341700,
Glyma.01G014200, Glyma.02G066700, Glyma.16G083900, Glyma.02G150700, Glyma.16G075400, Glyma.13G061800, Glyma.13G363300, Glyma.12G014900, Glyma.17G134300, Glyma.06G155300, Glyma.15G219200, Glyma.10G101200, Glyma.19G025900, Glyma.19G200000, Glyma.18G188600, Glyma.01G206600, Glyma.13G338800, Glyma.13G154400, Glyma.16G220600, Glyma.11G087700, Glyma.06G151200, Glyma.08G240100, Glyma.19G260400, Glyma.10G222200, Glyma.16G181500,
Glyma.05G063600, Glyma.08G179400, Glyma.19G019100, Glyma.02G045100, Glyma.14G106200, Glyma.13G129100, Glyma.17G146200, Glyma.13G287100

Targets with a motif in a conserved element (579):
Glyma.01G014700, Glyma.01G015500, Glyma.01G043100, Glyma.01G047700, Glyma.01G084900, Glyma.01G119600, Glyma.01G150700, Glyma.01G152400, Glyma.01G152800, Glyma.01G153300, Glyma.01G159500, Glyma.01G168200, Glyma.01G168900, Glyma.01G169000, Glyma.01G177400, Glyma.01G180900, Glyma.01G187600, Glyma.01G195200, Glyma.01G199400, Glyma.01G207600, Glyma.01G215800, Glyma.01G228700, Glyma.01G234300, Glyma.01G237100, Glyma.01G237200,
Glyma.02G009100, Glyma.02G055600, Glyma.02G056600, Glyma.02G058800, Glyma.02G063300, Glyma.02G066800, Glyma.02G067600, Glyma.02G078600, Glyma.02G080700, Glyma.02G094400, Glyma.02G109500, Glyma.02G131300, Glyma.02G142100, Glyma.02G147100, Glyma.02G159400, Glyma.02G160800, Glyma.02G166000, Glyma.02G166400, Glyma.02G171900, Glyma.02G178700, Glyma.02G215300, Glyma.02G237000, Glyma.02G251200, Glyma.02G261700, Glyma.02G269400,
Glyma.02G303800, Glyma.02G306000, Glyma.03G003800, Glyma.03G004300, Glyma.03G010700, Glyma.03G017100, Glyma.03G041300, Glyma.03G056000, Glyma.03G105800, Glyma.03G109100, Glyma.03G135800, Glyma.03G143900, Glyma.03G145800, Glyma.03G150300, Glyma.03G154200, Glyma.03G162500, Glyma.03G181100, Glyma.03G195800, Glyma.03G216700, Glyma.03G218400, Glyma.03G222200, Glyma.03G226900, Glyma.03G240000, Glyma.03G240700, Glyma.03G255000,
Glyma.04G016400, Glyma.04G020600, Glyma.04G022800, Glyma.04G023600, Glyma.04G025200, Glyma.04G034400, Glyma.04G054600, Glyma.04G057700, Glyma.04G060800, Glyma.04G072700, Glyma.04G077300, Glyma.04G092700, Glyma.04G107200, Glyma.04G124300, Glyma.04G137600, Glyma.04G141200, Glyma.04G141400, Glyma.04G142700, Glyma.04G145000, Glyma.04G161600, Glyma.04G164300, Glyma.04G168700, Glyma.04G172300, Glyma.04G208300, Glyma.04G211800,
Glyma.04G224600, Glyma.04G238000, Glyma.04G240600, Glyma.04G246600, Glyma.04G247900, Glyma.04G251700, Glyma.05G004300, Glyma.05G009900, Glyma.05G022700, Glyma.05G049300, Glyma.05G049900, Glyma.05G053900, Glyma.05G070700, Glyma.05G098400, Glyma.05G112100, Glyma.05G123300, Glyma.05G127100, Glyma.05G139900, Glyma.05G150200, Glyma.05G184400, Glyma.05G189600, Glyma.05G192700, Glyma.05G212100, Glyma.05G220800, Glyma.05G231600,
Glyma.05G235500, Glyma.06G001000, Glyma.06G005400, Glyma.06G011300, Glyma.06G020700, Glyma.06G023600, Glyma.06G029300, Glyma.06G045400, Glyma.06G058400, Glyma.06G059600, Glyma.06G061400, Glyma.06G078400, Glyma.06G083000, Glyma.06G100000, Glyma.06G114800, Glyma.06G116100, Glyma.06G125900, Glyma.06G127200, Glyma.06G132200, Glyma.06G154500, Glyma.06G201200, Glyma.06G204200, Glyma.06G237200, Glyma.06G237400, Glyma.06G243500,
Glyma.06G264500, Glyma.06G275600, Glyma.06G284900, Glyma.06G290200, Glyma.06G291900, Glyma.06G297500, Glyma.06G305300, Glyma.06G314300, Glyma.07G013100, Glyma.07G016900, Glyma.07G021200, Glyma.07G021300, Glyma.07G029500, Glyma.07G032400, Glyma.07G048300, Glyma.07G048500, Glyma.07G056500, Glyma.07G064700, Glyma.07G071800, Glyma.07G108900, Glyma.07G116300, Glyma.07G122500, Glyma.07G133800, Glyma.07G210600, Glyma.07G217400,
Glyma.07G217600, Glyma.07G217700, Glyma.07G219200, Glyma.07G237200, Glyma.07G270900, Glyma.07G272900, Glyma.08G000800, Glyma.08G023800, Glyma.08G028800, Glyma.08G042700, Glyma.08G043000, Glyma.08G062000, Glyma.08G078300, Glyma.08G095200, Glyma.08G107100, Glyma.08G122500, Glyma.08G142300, Glyma.08G173700, Glyma.08G202200, Glyma.08G214000, Glyma.08G214500, Glyma.08G220500, Glyma.08G220600, Glyma.08G247300, Glyma.08G252900,
Glyma.08G258700, Glyma.08G259300, Glyma.08G265900, Glyma.08G279800, Glyma.08G283700, Glyma.08G284600, Glyma.08G285800, Glyma.08G289300, Glyma.08G297400, Glyma.08G300200, Glyma.08G301000, Glyma.08G320400, Glyma.08G324400, Glyma.08G329300, Glyma.08G359500, Glyma.09G021400, Glyma.09G068000, Glyma.09G079600, Glyma.09G081400, Glyma.09G088300, Glyma.09G109700, Glyma.09G110100, Glyma.09G112600, Glyma.09G123600, Glyma.09G148600,
Glyma.09G156200, Glyma.09G161700, Glyma.09G164300, Glyma.09G185500, Glyma.09G187300, Glyma.09G200000, Glyma.09G207400, Glyma.09G218000, Glyma.09G218600, Glyma.09G232100, Glyma.09G244000, Glyma.09G252600, Glyma.09G258400, Glyma.09G272800, Glyma.09G283700, Glyma.09G285600, Glyma.10G015400, Glyma.10G021500, Glyma.10G023900, Glyma.10G026800, Glyma.10G027000, Glyma.10G036600, Glyma.10G053800, Glyma.10G073700, Glyma.10G087200,
Glyma.10G096200, Glyma.10G117900, Glyma.10G125000, Glyma.10G126900, Glyma.10G144000, Glyma.10G156600, Glyma.10G177200, Glyma.10G184900, Glyma.10G196500, Glyma.10G197000, Glyma.10G199600, Glyma.10G205900, Glyma.10G235100, Glyma.10G237900, Glyma.10G240700, Glyma.10G245000, Glyma.10G252500, Glyma.10G272100, Glyma.10G275400, Glyma.10G276300, Glyma.11G004400, Glyma.11G004500, Glyma.11G026100, Glyma.11G026600, Glyma.11G042500,
Glyma.11G054600, Glyma.11G055800, Glyma.11G057100, Glyma.11G058200, Glyma.11G058700, Glyma.11G065000, Glyma.11G074400, Glyma.11G075100, Glyma.11G093200, Glyma.11G109800, Glyma.11G142200, Glyma.11G154700, Glyma.11G224800, Glyma.11G233500, Glyma.12G002000, Glyma.12G004400, Glyma.12G004500, Glyma.12G038600, Glyma.12G054900, Glyma.12G070400, Glyma.12G099200, Glyma.12G107500, Glyma.12G114300, Glyma.12G116100, Glyma.12G116800,
Glyma.12G121000, Glyma.12G123900, Glyma.12G129800, Glyma.12G130000, Glyma.12G133200, Glyma.12G153700, Glyma.12G169900, Glyma.12G180800, Glyma.12G195500, Glyma.12G201300, Glyma.12G204300, Glyma.12G207000, Glyma.12G207100, Glyma.12G208400, Glyma.12G212500, Glyma.12G223100, Glyma.13G012000, Glyma.13G013200, Glyma.13G013300, Glyma.13G013400, Glyma.13G014000, Glyma.13G014300, Glyma.13G014400, Glyma.13G014800, Glyma.13G014900,
Glyma.13G015100, Glyma.13G015200, Glyma.13G015300, Glyma.13G015400, Glyma.13G015800, Glyma.13G015900, Glyma.13G016000, Glyma.13G016200, Glyma.13G016500, Glyma.13G016600, Glyma.13G016800, Glyma.13G016900, Glyma.13G017000, Glyma.13G017100, Glyma.13G017200, Glyma.13G017400, Glyma.13G017500, Glyma.13G017600, Glyma.13G017700, Glyma.13G017800, Glyma.13G017900, Glyma.13G018000, Glyma.13G018200, Glyma.13G018300, Glyma.13G018400,
Glyma.13G018500, Glyma.13G018600, Glyma.13G018800, Glyma.13G018900, Glyma.13G019000, Glyma.13G019100, Glyma.13G019200, Glyma.13G019300, Glyma.13G019500, Glyma.13G019600, Glyma.13G019700, Glyma.13G019800, Glyma.13G020200, Glyma.13G020500, Glyma.13G020600, Glyma.13G020700, Glyma.13G021000, Glyma.13G021300, Glyma.13G021400, Glyma.13G022200, Glyma.13G022300, Glyma.13G022400, Glyma.13G022600, Glyma.13G022800, Glyma.13G022900,
Glyma.13G023000, Glyma.13G023100, Glyma.13G023400, Glyma.13G023500, Glyma.13G024200, Glyma.13G030600, Glyma.13G031500, Glyma.13G049700, Glyma.13G050300, Glyma.13G067900, Glyma.13G069900, Glyma.13G078300, Glyma.13G087200, Glyma.13G097700, Glyma.13G100800, Glyma.13G107900, Glyma.13G110900, Glyma.13G114800, Glyma.13G118400, Glyma.13G119400, Glyma.13G129600, Glyma.13G140900, Glyma.13G195300, Glyma.13G207800, Glyma.13G209100,
Glyma.13G214600, Glyma.13G219100, Glyma.13G228300, Glyma.13G237700, Glyma.13G240100, Glyma.13G240300, Glyma.13G253900, Glyma.13G255200, Glyma.13G272500, Glyma.13G277600, Glyma.13G278400, Glyma.13G292800, Glyma.13G299200, Glyma.13G328300, Glyma.13G344000, Glyma.13G358700, Glyma.13G370700, Glyma.13G371400, Glyma.14G007000, Glyma.14G010000, Glyma.14G051200, Glyma.14G055200, Glyma.14G056200, Glyma.14G069700, Glyma.14G084600,
Glyma.14G090100, Glyma.14G107400, Glyma.14G135800, Glyma.14G154200, Glyma.14G172300, Glyma.14G178000, Glyma.14G188600, Glyma.14G214500, Glyma.14G219900, Glyma.14G222300, Glyma.15G002300, Glyma.15G002900, Glyma.15G006300, Glyma.15G015300, Glyma.15G045500, Glyma.15G052800, Glyma.15G061000, Glyma.15G084200, Glyma.15G088300, Glyma.15G093100, Glyma.15G111000, Glyma.15G115800, Glyma.15G126900, Glyma.15G127700, Glyma.15G154300,
Glyma.15G165900, Glyma.15G166600, Glyma.15G183700, Glyma.15G186500, Glyma.15G224600, Glyma.15G232200, Glyma.15G237600, Glyma.15G243000, Glyma.16G010000, Glyma.16G031300, Glyma.16G035100, Glyma.16G068700, Glyma.16G076600, Glyma.16G085600, Glyma.16G097500, Glyma.16G100100, Glyma.16G108500, Glyma.16G109300, Glyma.16G116400, Glyma.16G139400, Glyma.16G140000, Glyma.16G141500, Glyma.16G143300, Glyma.16G161500, Glyma.16G200300,
Glyma.16G206900, Glyma.16G212800, Glyma.17G013200, Glyma.17G013700, Glyma.17G036500, Glyma.17G037400, Glyma.17G040800, Glyma.17G045200, Glyma.17G048600, Glyma.17G053000, Glyma.17G073300, Glyma.17G076100, Glyma.17G076900, Glyma.17G082200, Glyma.17G090900, Glyma.17G093500, Glyma.17G131200, Glyma.17G131900, Glyma.17G132700, Glyma.17G136300, Glyma.17G143600, Glyma.17G153400, Glyma.17G163000, Glyma.17G173000, Glyma.17G179600,
Glyma.17G199500, Glyma.17G201600, Glyma.17G203300, Glyma.17G209300, Glyma.17G212100, Glyma.17G237600, Glyma.17G238700, Glyma.17G240300, Glyma.17G240400, Glyma.17G258900, Glyma.18G023500, Glyma.18G033300, Glyma.18G039200, Glyma.18G040700, Glyma.18G076100, Glyma.18G078800, Glyma.18G091900, Glyma.18G121400, Glyma.18G124500, Glyma.18G139000, Glyma.18G142500, Glyma.18G146700, Glyma.18G167300, Glyma.18G216300, Glyma.18G219100,
Glyma.18G234300, Glyma.18G238300, Glyma.18G240100, Glyma.18G249500, Glyma.18G251800, Glyma.18G273800, Glyma.18G275600, Glyma.18G290500, Glyma.19G004800, Glyma.19G006500, Glyma.19G013000, Glyma.19G016100, Glyma.19G044300, Glyma.19G044700, Glyma.19G069800, Glyma.19G097400, Glyma.19G109400, Glyma.19G118500, Glyma.19G122200, Glyma.19G137800, Glyma.19G149000, Glyma.19G156700, Glyma.19G163600, Glyma.19G182100, Glyma.19G211700,
Glyma.19G223800, Glyma.19G224200, Glyma.19G238000, Glyma.20G017400, Glyma.20G064500, Glyma.20G077300, Glyma.20G077700, Glyma.20G078200, Glyma.20G103400, Glyma.20G107000, Glyma.20G131700, Glyma.20G149600, Glyma.20G156700, Glyma.20G158900, Glyma.20G171300, Glyma.20G179200, Glyma.20G180800, Glyma.20G181000, Glyma.20G183700, Glyma.20G184500, Glyma.20G189500, Glyma.20G193700, Glyma.20G196600, Glyma.20G200100, Glyma.20G216100,
Glyma.20G230600, Glyma.20G231800, Glyma.20G239100, Glyma.U034200
